5-phospho-alpha-D-ribose 1-diphosphate biosynthesis in Peribacillus simplex

Class: Metabolic intermediate biosynthesis. Proteins placed by automatic annotation (unreviewed entries).

Sub-pathway: 5-phospho-alpha-D-ribose 1-diphosphate from D-ribose 5-phosphate (route I)
Step 1 of 1: ribose-phosphate diphosphokinase (EC 2.7.6.1). Genes: prs (AS888_10225, A0A109MTE1)
  D-ribose 5-phosphate + ATP = 5-phospho-alpha-D-ribose 1-diphosphate + AMP + H(+) [RHEA:15609]

Not placed at a step:
Member: phosphopentomutase (EC 5.4.2.7). Genes: deoB (AS888_02455, A0A109MSR4)
  alpha-D-ribose 1-phosphate = D-ribose 5-phosphate [RHEA:18793]
  2-deoxy-alpha-D-ribose 1-phosphate = 2-deoxy-D-ribose 5-phosphate [RHEA:27658]
